RNA processing > RNA modification > tRNA methylation > TRM7-TRM732/TRM734 tRNA cytidine/guanosine-methyltransferase complex
Eragrostis curvula, MapMan bin assignment (PLAZA 5.0)

Identifier: 16.5.7.2
Parent bin: RNA processing > RNA modification > tRNA methylation
Child terms with annotated genes: RNA processing > RNA modification > tRNA methylation > TRM7-TRM732/TRM734 tRNA cytidine/guanosine-methyltransferase complex > component TRM7 (1); RNA processing > RNA modification > tRNA methylation > TRM7-TRM732/TRM734 tRNA cytidine/guanosine-methyltransferase complex > component TRM732 (1); RNA processing > RNA modification > tRNA methylation > TRM7-TRM732/TRM734 tRNA cytidine/guanosine-methyltransferase complex > component TRM734 (1)

RNA processing > RNA modification > tRNA methylation > TRM7-TRM732/TRM734 tRNA cytidine/guanosine-methyltransferase complex > component TRM7 (1):
EJB05_41048

RNA processing > RNA modification > tRNA methylation > TRM7-TRM732/TRM734 tRNA cytidine/guanosine-methyltransferase complex > component TRM732 (1):
EJB05_09415

RNA processing > RNA modification > tRNA methylation > TRM7-TRM732/TRM734 tRNA cytidine/guanosine-methyltransferase complex > component TRM734 (1):
EJB05_08287
